One subsystem of EMBL GEMs Oceanicola granulosus HTCC2516, a genome-scale metabolic model of Oceanicola granulosus HTCC2516: 3 reactions and 4 genes.
The model file names no subsystems; reactions are grouped by the subsystem or pathway that their identifiers have in BiGG, VMH, KEGG or MetaCyc, so a group may be only a fragment of its pathway.

1. Alcohol dehydrogenase  glycerol  NADP, EC 1.1.1.72
   D-Glyceraldehyde + H+ + NADPH => Glycerol + NADP+  (cytosol)
   Genes: WP_007254795.1 or WP_007255703.1

2. Dihydroxyacetone kinase, EC 2.7.1.29
   ATP + Dihydroxyacetone => ADP + Dihydroxyacetone phosphate + H+  (cytosol)
   Genes: WP_007257066.1

3. D-Glyceraldehyde dehydrogenase, EC 1.2.1.3
   D-Glyceraldehyde + H2O + NAD+ => (R)-Glycerate + 2 H+ + NADH  (cytosol)
   Genes: WP_007255104.1

Subsystem: Glycerolipid metabolism